Molybdopterin biosynthesis in Ferrovibrio terrae

Class: Cofactor biosynthesis. Proteins placed by automatic annotation (unreviewed entries).

Member: molybdopterin synthase (EC 2.8.1.12). Genes: FNB15_12985 (A0A516H2Y1)
  2 [molybdopterin-synthase sulfur-carrier protein]-C-terminal-Gly-aminoethanethioate + cyclic pyranopterin phosphate + H2O = molybdopterin + 2 [molybdopterin-synthase sulfur-carrier protein]-C-terminal Gly-Gly + 2 H(+) [RHEA:26333]
Member: molybdopterin molybdotransferase (EC 2.10.1.1). Genes: FNB15_17180 (A0A516H519), FNB15_20410 (A0A516H6Y3)
  adenylyl-molybdopterin + molybdate = Mo-molybdopterin + AMP + H(+) [RHEA:35047]
Member: GTP 3',8-cyclase (EC 4.1.99.22). Genes: moaA (FNB15_19400, A0A516H6B5)
  GTP + AH2 + S-adenosyl-L-methionine = (8S)-3',8-cyclo-7,8-dihydroguanosine 5'-triphosphate + 5'-deoxyadenosine + L-methionine + A + H(+) [RHEA:49576]
Member: cyclic pyranopterin monophosphate synthase (EC 4.6.1.17). Genes: moaC (FNB15_17175, A0A516H514)
  (8S)-3',8-cyclo-7,8-dihydroguanosine 5'-triphosphate = cyclic pyranopterin phosphate + diphosphate [RHEA:49580]
Other members. Genes: moaB (FNB15_20600, A0A516H731)
